Organism: Klebsiella pneumoniae. Proteins placed by automatic annotation (unreviewed entries).

Sub-pathway: UDP-4-deoxy-4-formamido-beta-L-arabinose from UDP-alpha-D-glucuronate
Step 1 of 3: UDP-4-amino-4-deoxy-L-arabinose formyltransferase (EC 2.1.2.13); UDP-glucuronic acid oxidase (UDP-4-keto-hexauronic acid decarboxylating) (EC 1.1.1.305). Genes: arnA (SAMEA104567804_01191, A0A0H5BQ21)
  UDP-4-amino-4-deoxy-beta-L-arabinose + (6R)-10-formyltetrahydrofolate = UDP-4-deoxy-4-formamido-beta-L-arabinose + (6S)-5,6,7,8-tetrahydrofolate + H(+) [RHEA:24706]
  UDP-alpha-D-glucuronate + NAD(+) = UDP-beta-L-threo-pentopyranos-4-ulose + CO2 + NADH [RHEA:24702]

Pathway: UDP-4-deoxy-4-formamido-beta-L-arabinose biosynthesis (nucleotide-sugar biosynthesis) in Klebsiella pneumoniae.
